# Nucleotide metabolism > deoxynucleotides > salvage pathway

Organism: Lonicera japonica
Source: MapMan bin assignment (PLAZA 5.0)

Nucleotide metabolism > deoxynucleotides > salvage pathway > thymidine kinase (TK1) (1):
Lj8A133T58

Nucleotide metabolism > deoxynucleotides > salvage pathway > multisubstrate deoxyribonucleoside kinase (TK2) (2):
Lj4A481T13, Lj7A289G27

Nucleotide metabolism > deoxynucleotides > salvage pathway > thymidylate kinase (1):
- Lj7A607T30

Nucleotide metabolism > deoxynucleotides > salvage pathway > nucleoside diphosphate kinase (6):
Lj9A554T25, Lj9A475G64, Lj8A207G53, Lj5A99G68, Lj7A548T50, Lj2A167T43

Identifier: 6.3.2
Parent bin: Nucleotide metabolism > deoxynucleotides
Child terms with annotated genes: Nucleotide metabolism > deoxynucleotides > salvage pathway > thymidine kinase (TK1) (1); Nucleotide metabolism > deoxynucleotides > salvage pathway > multisubstrate deoxyribonucleoside kinase (TK2) (2); Nucleotide metabolism > deoxynucleotides > salvage pathway > thymidylate kinase (1); Nucleotide metabolism > deoxynucleotides > salvage pathway > nucleoside diphosphate kinase (6)
